Glycogen metabolism in Brugia timori

Class: Glycan biosynthesis. Proteins placed by automatic annotation (unreviewed entries).

Other members. Genes: BTMF_LOCUS2339 (A0A0R3Q9K7), BTMF_LOCUS7010 (A0A0R3QMM4), BTMF_LOCUS13497 (A0A0R3R662), BTMF_LOCUS14847 (A0A0R3RA10), BTMF_LOCUS1327 (A0A3P7VX12)
